Purine metabolism - Dendrobates tinctorius (dyeing poison frog)
KEGG pathway dtc00230
Organism: Dendrobates tinctorius (dyeing poison frog) (Eukaryotes > Animals > Amphibians > Anura)
Derived from the reference map by orthology, which does not show that the pathway is active here.
Class: Metabolism > Nucleotide metabolism

De novo purine biosynthesis, PRPP + glutamine => IMP (module M00048, complete in this genome)
(1) 5-Phospho-alpha-D-ribose 1-diphosphate + L-Glutamine => 5-Phosphoribosylamine. Reaction R01072. No gene is listed for this step.
(2) 5-Phosphoribosylamine => 5'-Phosphoribosylglycinamide. ATP + 5-Phosphoribosylamine + Glycine <=> ADP + Orthophosphate + 5'-Phosphoribosylglycinamide (R04144, EC 6.3.4.13). Catalysed by phosphoribosylamine--glycine ligase / phosphoribosylglycinamide formyltransferase / phosphoribosylformylglycinamidine cyclo-ligase: GART (141097436).
(3) 5'-Phosphoribosylglycinamide => 5'-Phosphoribosyl-N-formylglycinamide. 10-Formyltetrahydrofolate + 5'-Phosphoribosylglycinamide <=> Tetrahydrofolate + 5'-Phosphoribosyl-N-formylglycinamide (R04325, EC 2.1.2.2). Catalysed by phosphoribosylamine--glycine ligase / phosphoribosylglycinamide formyltransferase / phosphoribosylformylglycinamidine cyclo-ligase: GART.
(4) 5'-Phosphoribosyl-N-formylglycinamide => 2-(Formamido)-N1-(5'-phosphoribosyl)acetamidine. ATP + 5'-Phosphoribosyl-N-formylglycinamide + L-Glutamine + H2O <=> ADP + Orthophosphate + 2-(Formamido)-N1-(5'-phosphoribosyl)acetamidine + L-Glutamate (R04463, EC 6.3.5.3). Catalysed by phosphoribosylformylglycinamidine synthase: PFAS (141073457).
(5) 2-(Formamido)-N1-(5'-phosphoribosyl)acetamidine => Aminoimidazole ribotide. ATP + 2-(Formamido)-N1-(5'-phosphoribosyl)acetamidine <=> ADP + Orthophosphate + Aminoimidazole ribotide (R04208, EC 6.3.3.1). Catalysed by phosphoribosylamine--glycine ligase / phosphoribosylglycinamide formyltransferase / phosphoribosylformylglycinamidine cyclo-ligase: GART.
(6) Aminoimidazole ribotide => 5-Carboxyamino-1-(5-phospho-D-ribosyl)imidazole. Reaction R07404. No gene is listed for this step.
(7) 5-Carboxyamino-1-(5-phospho-D-ribosyl)imidazole <=> 1-(5-Phospho-D-ribosyl)-5-amino-4-imidazolecarboxylate. Reaction R07405. No gene is listed for this step.
  Alternative to steps 6-7: Aminoimidazole ribotide <=> 1-(5-Phospho-D-ribosyl)-5-amino-4-imidazolecarboxylate. 1-(5-Phospho-D-ribosyl)-5-amino-4-imidazolecarboxylate <=> Aminoimidazole ribotide + CO2 (R04209, EC 4.1.1.21). Catalysed by phosphoribosylaminoimidazole carboxylase / phosphoribosylaminoimidazole-succinocarboxamide synthase: 141096779, PAICS (141096780).
(8) 1-(5-Phospho-D-ribosyl)-5-amino-4-imidazolecarboxylate <=> 1-(5'-Phosphoribosyl)-5-amino-4-(N-succinocarboxamide)-imidazole. ATP + 1-(5-Phospho-D-ribosyl)-5-amino-4-imidazolecarboxylate + L-Aspartate <=> ADP + Orthophosphate + 1-(5'-Phosphoribosyl)-5-amino-4-(N-succinocarboxamide)-imidazole (R04591, EC 6.3.2.6). Catalysed by phosphoribosylaminoimidazole carboxylase / phosphoribosylaminoimidazole-succinocarboxamide synthase: 141096779, PAICS.
(9) 1-(5'-Phosphoribosyl)-5-amino-4-(N-succinocarboxamide)-imidazole <=> 1-(5'-Phosphoribosyl)-5-amino-4-imidazolecarboxamide. 1-(5'-Phosphoribosyl)-5-amino-4-(N-succinocarboxamide)-imidazole <=> Fumarate + 1-(5'-Phosphoribosyl)-5-amino-4-imidazolecarboxamide (R04559, EC 4.3.2.2). Catalysed by adenylosuccinate lyase: ADSL (141052364).
(10) 1-(5'-Phosphoribosyl)-5-amino-4-imidazolecarboxamide => 1-(5'-Phosphoribosyl)-5-formamido-4-imidazolecarboxamide. 10-Formyltetrahydrofolate + 1-(5'-Phosphoribosyl)-5-amino-4-imidazolecarboxamide <=> Tetrahydrofolate + 1-(5'-Phosphoribosyl)-5-formamido-4-imidazolecarboxamide (R04560, EC 2.1.2.3). Catalysed by phosphoribosylaminoimidazolecarboxamide formyltransferase / IMP cyclohydrolase: ATIC (141056770).
(11) 1-(5'-Phosphoribosyl)-5-formamido-4-imidazolecarboxamide <=> IMP. IMP + H2O <=> 1-(5'-Phosphoribosyl)-5-formamido-4-imidazolecarboxamide (R01127, EC 3.5.4.10). Catalysed by phosphoribosylaminoimidazolecarboxamide formyltransferase / IMP cyclohydrolase: ATIC.

Adenine ribonucleotide biosynthesis, IMP => ADP,ATP (module M00049, complete in this genome)
(1) IMP => N6-(1,2-Dicarboxyethyl)-AMP. GTP + IMP + L-Aspartate <=> GDP + Orthophosphate + N6-(1,2-Dicarboxyethyl)-AMP (R01135, EC 6.3.4.4). Catalysed by adenylosuccinate synthase: 141072894, ADSS1 (141085185).
(2) N6-(1,2-Dicarboxyethyl)-AMP => AMP. N6-(1,2-Dicarboxyethyl)-AMP <=> Fumarate + AMP (R01083, EC 4.3.2.2). Catalysed by adenylosuccinate lyase: ADSL.
(3) AMP <=> ADP. ATP + AMP <=> 2 ADP (R00127, EC 2.7.4.3). Catalysed by adenylate kinase: AK1 (141046530), AK4 (141048745), AK5 (141048810), AK2 (141055065), AK8 (141059835), AK7 (141091905); adenylate kinase: AK6 (141097062); adenylate/nucleoside-diphosphate kinase: AK9 (141089549). Alternatively: Nucleoside triphosphate + AMP <=> NDP + ADP (R00333, EC 2.7.4.10). Catalysed by nucleoside-triphosphate--adenylate kinase: AK3 (141047542).
(4) ADP <=> ATP. ATP + NDP <=> ADP + Nucleoside triphosphate (R00331, EC 2.7.4.6). Catalysed by nucleoside-diphosphate kinase: 141050766, NME3 (141057090), NME4 (141073032), NME7 (141076358), NME6 (141092936); adenylate/nucleoside-diphosphate kinase: AK9.

Guanine ribonucleotide biosynthesis, IMP => GDP,GTP (module M00050, complete in this genome)
(1) IMP => Xanthosine 5'-phosphate. IMP + NAD+ + H2O <=> Xanthosine 5'-phosphate + NADH + H+ (R01130, EC 1.1.1.205). Catalysed by IMP dehydrogenase: 141085917, IMPDH2 (141088869), IMPDH1 (141092910).
(2) Xanthosine 5'-phosphate => GMP. ATP + Xanthosine 5'-phosphate + Ammonia <=> AMP + Diphosphate + GMP (R01230, EC 6.3.5.2). Catalysed by GMP synthase (glutamine-hydrolysing): GMPS (141092661). Alternatively: ATP + Xanthosine 5'-phosphate + L-Glutamine + H2O <=> AMP + Diphosphate + GMP + L-Glutamate (R01231, EC 6.3.5.2). Catalysed by GMP synthase (glutamine-hydrolysing): GMPS.
(3) GMP <=> GDP. ATP + GMP <=> ADP + GDP (R00332, EC 2.7.4.8). Catalysed by guanylate kinase: GUK1 (141073669).
(4) GDP <=> GTP. ATP + GDP <=> ADP + GTP (R00330, EC 2.7.4.6). Catalysed by nucleoside-diphosphate kinase: 141050766, NME3, NME4, NME7, NME6; adenylate/nucleoside-diphosphate kinase: AK9.

Deoxyribonucleotide biosynthesis, ADP/GDP/CDP/UDP => dATP/dGTP/dCTP/dUTP (module M00053, complete in this genome)
(1) ADP => dADP. dADP + Thioredoxin disulfide + H2O <=> Thioredoxin + ADP (R02017, EC 1.17.4.1). Catalysed by ribonucleoside-diphosphate reductase subunit M1: RRM1 (141069354); ribonucleoside-diphosphate reductase subunit M2: RRM2 (141083793), RRM2B (141101210).
(2) dADP <=> dATP. ATP + dADP <=> ADP + dATP (R01137, EC 2.7.4.6). Catalysed by nucleoside-diphosphate kinase: 141050766, NME3, NME4, NME7, NME6; adenylate/nucleoside-diphosphate kinase: AK9.
(3) New starting compound: GDP => dGDP. dGDP + Thioredoxin disulfide + H2O <=> GDP + Thioredoxin (R02019, EC 1.17.4.1). Catalysed by ribonucleoside-diphosphate reductase subunit M1: RRM1; ribonucleoside-diphosphate reductase subunit M2: RRM2, RRM2B.
(4) dGDP <=> dGTP. ATP + dGDP <=> ADP + dGTP (R01857, EC 2.7.4.6). Catalysed by nucleoside-diphosphate kinase: 141050766, NME3, NME4, NME7, NME6; adenylate/nucleoside-diphosphate kinase: AK9.
(5) New starting compound: CDP => dCDP. dCDP + Thioredoxin disulfide + H2O <=> Thioredoxin + CDP (R02024, EC 1.17.4.1). Catalysed by ribonucleoside-diphosphate reductase subunit M1: RRM1; ribonucleoside-diphosphate reductase subunit M2: RRM2, RRM2B.
(6) dCDP => dCTP. ATP + dCDP <=> ADP + dCTP (R02326, EC 2.7.4.6). Catalysed by nucleoside-diphosphate kinase: 141050766, NME3, NME4, NME7, NME6; adenylate/nucleoside-diphosphate kinase: AK9.
(7) New starting compound: UDP => dUDP. dUDP + Thioredoxin disulfide + H2O <=> Thioredoxin + UDP (R02018, EC 1.17.4.1). Catalysed by ribonucleoside-diphosphate reductase subunit M1: RRM1; ribonucleoside-diphosphate reductase subunit M2: RRM2, RRM2B.
(8) dUDP => dUTP. ATP + dUDP <=> ADP + dUTP (R02331, EC 2.7.4.6). Catalysed by nucleoside-diphosphate kinase: 141050766, NME3, NME4, NME7, NME6; adenylate/nucleoside-diphosphate kinase: AK9.

Adenine ribonucleotide degradation, AMP => Urate (module M00958, partly present)
(1) AMP => IMP. AMP + H2O <=> IMP + Ammonia (R00181, EC 3.5.4.6). Catalysed by AMP deaminase: AMPD2 (141047393), AMPD3 (141092336), AMPD1 (141099059).
(2) IMP => Inosine. IMP + H2O <=> Inosine + Orthophosphate (R01126, EC 3.1.3.5). Catalysed by 5'-nucleotidase: 141049792, NT5M (141069152), NT5C1B (141083824), NT5C1A (141087134), 141100301; 5'-nucleotidase: NT5E (141100892).
(3) From the substrate of step 1: AMP => Adenosine. AMP + H2O <=> Adenosine + Orthophosphate (R00183, EC 3.1.3.5). Catalysed by 5'-nucleotidase: 141049792, NT5M, NT5C1B, NT5C1A, 141100301; 5'-nucleotidase: NT5E.
(4) Adenosine => Inosine. Adenosine + H2O <=> Inosine + Ammonia (R01560, EC 3.5.4.4). Catalysed by adenosine deaminase: 141094655, ADA (141096054); adenosine deaminase CECR1: ADA2 (141048493).
(5) Inosine <=> Hypoxanthine. Reaction R01863. No gene is listed for this step.
(6) Hypoxanthine => Xanthine. Hypoxanthine + NAD+ + H2O <=> Xanthine + NADH + H+ (R01768, EC 1.17.1.4). Catalysed by xanthine dehydrogenase/oxidase: XDH (141060091). Alternatively: Hypoxanthine + Oxygen + H2O <=> Xanthine + Hydrogen peroxide (R01769, EC 1.17.3.2). Catalysed by xanthine dehydrogenase/oxidase: XDH.
(7) Xanthine => Urate. Xanthine + NAD+ + H2O <=> Urate + NADH + H+ (R02103, EC 1.17.1.4). Catalysed by xanthine dehydrogenase/oxidase: XDH. Alternatively: Xanthine + H2O + Oxygen <=> Urate + Hydrogen peroxide (R02107, EC 1.17.3.2). Catalysed by xanthine dehydrogenase/oxidase: XDH.

Purine degradation, xanthine => urea (module M00546, partly present)
(1) Xanthine => Urate. Reaction R02103 (XDH), as in step 7 of module M00958. Alternatively: Reaction R02107 (XDH), as in step 7 of module M00958.
(2) Urate => 5-Hydroxyisourate. Urate + Oxygen + H2O <=> 5-Hydroxyisourate + Hydrogen peroxide (R02106, EC 1.7.3.3). Catalysed by urate oxidase: 141048831.
(3) 5-Hydroxyisourate => 5-Hydroxy-2-oxo-4-ureido-2,5-dihydro-1H-imidazole-5-carboxylate. Reaction R06601. No gene is listed for this step.
(4) 5-Hydroxy-2-oxo-4-ureido-2,5-dihydro-1H-imidazole-5-carboxylate => (S)-Allantoin. 5-Hydroxy-2-oxo-4-ureido-2,5-dihydro-1H-imidazole-5-carboxylate <=> (S)-Allantoin + CO2 (R06604, EC 4.1.1.97). Catalysed by 2-oxo-4-hydroxy-4-carboxy-5-ureidoimidazoline decarboxylase: URAD (141096622).
(5) (S)-Allantoin <=> Allantoate. (S)-Allantoin + H2O <=> Allantoate (R02425, EC 3.5.2.5). Catalysed by allantoinase: 141095289.
(6) Allantoate <=> Urea. Allantoate + H2O <=> (S)-Ureidoglycolate + Urea (R02422, EC 3.5.3.4). Catalysed by allantoicase: ALLC (141083770).

Guanine ribonucleotide degradation, GMP => Urate (module M00959, partly present)
(1) GMP => Guanosine. GMP + H2O <=> Guanosine + Orthophosphate (R01227, EC 3.1.3.5). Catalysed by 5'-nucleotidase: 141049792, NT5M, NT5C1B, NT5C1A, 141100301; 5'-nucleotidase: NT5E.
(2) Guanosine <=> Guanine. Reaction R02147. No gene is listed for this step.
(3) Guanine => Xanthine. Guanine + H2O <=> Xanthine + Ammonia (R01676, EC 3.5.4.3). Catalysed by guanine deaminase: GDA (141048285).
(4) Xanthine => Urate. Reaction R02103 (XDH), as in step 7 of module M00958. Alternatively: Reaction R02107 (XDH), as in step 7 of module M00958.

Further reactions
  D-Ribose 5-phosphate => 5-Phospho-alpha-D-ribose 1-diphosphate. ATP + D-Ribose 5-phosphate <=> AMP + 5-Phospho-alpha-D-ribose 1-diphosphate (R01049, EC 2.7.6.1). Catalysed by ribose-phosphate pyrophosphokinase: 141052675, PRPS2 (141098401).
  1-(5'-Phosphoribosyl)-5-amino-4-imidazolecarboxamide <=> 5-Amino-4-imidazolecarboxyamide. 1-(5'-Phosphoribosyl)-5-amino-4-imidazolecarboxamide + Diphosphate <=> 5-Amino-4-imidazolecarboxyamide + 5-Phospho-alpha-D-ribose 1-diphosphate (R04378, EC 2.4.2.7). Catalysed by adenine phosphoribosyltransferase: APRT (141096721).
  Hypoxanthine => IMP. IMP + Diphosphate <=> Hypoxanthine + 5-Phospho-alpha-D-ribose 1-diphosphate (R01132, EC 2.4.2.8). Catalysed by hypoxanthine phosphoribosyltransferase: HPRT1 (141048110).
  Deoxyadenosine => dAMP. ATP + Deoxyadenosine <=> ADP + dAMP (R02089, EC 2.7.1.76). Catalysed by deoxycitidine/deoxyadenosine/deoxyguanosine kinase: DCK (141046533), 141073610.
  dAMP <=> dADP. ATP + dAMP <=> ADP + dADP (R01547, EC 2.7.4.3). Catalysed by adenylate kinase: AK1, AK4, AK5, AK2, AK8, AK7; adenylate kinase: AK6; adenylate/nucleoside-diphosphate kinase: AK9.
  dAMP <=> Deoxyadenosine. dAMP + H2O <=> Deoxyadenosine + Orthophosphate (R02088, EC 3.1.3.5, 3.1.3.89). Catalysed by 5'-nucleotidase: 141049792, NT5M, NT5C1B, NT5C1A, 141100301; 5'-deoxynucleotidase: HDDC2 (141089390); 5'-nucleotidase: NT5E.
  Deoxyadenosine => Deoxyinosine. Deoxyadenosine + H2O <=> Deoxyinosine + Ammonia (R02556, EC 3.5.4.4). Catalysed by adenosine deaminase: 141094655, ADA; adenosine deaminase CECR1: ADA2.
  Adenine => 8-Hydroxyadenine. Adenine + NAD+ + H2O <=> 8-Hydroxyadenine + NADH + H+ (R12987, EC 1.17.1.4). Catalysed by xanthine dehydrogenase/oxidase: XDH.
  8-Hydroxyadenine => 2,8-Dihydroxyadenine. 8-Hydroxyadenine + NAD+ + H2O <=> 2,8-Dihydroxyadenine + NADH + H+ (R12988, EC 1.17.1.4). Catalysed by xanthine dehydrogenase/oxidase: XDH.
  8-Hydroxyadenine => 2,8-Dihydroxyadenine. 8-Hydroxyadenine + H2O + Oxygen <=> 2,8-Dihydroxyadenine + Hydrogen peroxide (R12990, EC 1.17.3.2). Catalysed by xanthine dehydrogenase/oxidase: XDH.
  Adenine => 8-Hydroxyadenine. Adenine + H2O + Oxygen <=> 8-Hydroxyadenine + Hydrogen peroxide (R12989, EC 1.17.3.2). Catalysed by xanthine dehydrogenase/oxidase: XDH.
  AMP <=> Adenine. AMP + Diphosphate <=> Adenine + 5-Phospho-alpha-D-ribose 1-diphosphate (R00190, EC 2.4.2.7). Catalysed by adenine phosphoribosyltransferase: APRT.
  Adenosine <=> AMP. ATP + Adenosine <=> ADP + AMP (R00185, EC 2.7.1.20). Catalysed by adenosine kinase: ADK (141095165).
  Xanthine => Xanthosine 5'-phosphate. Xanthosine 5'-phosphate + Diphosphate <=> Xanthine + 5-Phospho-alpha-D-ribose 1-diphosphate (R02142, EC 2.4.2.8). Catalysed by hypoxanthine phosphoribosyltransferase: HPRT1.
  Xanthosine 5'-phosphate => Xanthosine. Xanthosine 5'-phosphate + H2O <=> Xanthosine + Orthophosphate (R02719, EC 3.1.3.5). Catalysed by 5'-nucleotidase: 141049792, NT5M, NT5C1B, NT5C1A, 141100301; 5'-nucleotidase: NT5E.
  ADP => AMP. ADP + H2O <=> AMP + Orthophosphate (R00122, EC 3.6.1.5). Catalysed by apyrase: ENTPD1 (141056117), 141059895, 141059897, ENTPD3 (141084391).
  P1,P4-Bis(5'-adenosyl)tetraphosphate => ATP. P1,P4-Bis(5'-adenosyl)tetraphosphate + H2O <=> ATP + AMP (R00184, EC 3.6.1.17). Catalysed by bis(5'-nucleosidyl)-tetraphosphatase: NUDT2 (141056390).
  ATP => ADP. ATP + H2O <=> ADP + Orthophosphate (R00086, EC 3.6.1.15, 3.6.1.5, 3.6.1.-). Catalysed by adenosinetriphosphatase: ENTPD2 (141059864); apyrase: ENTPD1, 141059895, 141059897, ENTPD3; nucleoside-triphosphatase: NTPCR (141072890).
  ATP => AMP. ATP + H2O <=> AMP + Diphosphate (R00087, EC 3.6.1.9). Catalysed by ectonucleotide pyrophosphatase/phosphodiesterase family member 1/3: ENPP3 (141089423), ENPP1 (141089424).
  ATP => 3',5'-Cyclic AMP. ATP <=> 3',5'-Cyclic AMP + Diphosphate (R00089, EC 4.6.1.1). Catalysed by adenylate cyclase 1: ADCY1 (141052622); adenylate cyclase 3: ADCY3 (141074293); adenylate cyclase 4: ADCY4 (141089181); adenylate cyclase 5: ADCY5 (141049127); adenylate cyclase 6: ADCY6 (141076128); adenylate cyclase 7: ADCY7 (141089694); adenylate cyclase 8: ADCY8 (141101324); adenylate cyclase 9: ADCY9 (141057036).
  3',5'-Cyclic AMP => AMP. 3',5'-Cyclic AMP + H2O <=> AMP (R00191, EC 3.1.4.17, 3.1.4.53). Catalysed by cAMP-specific phosphodiesterase 4: PDE4B (141048752), PDE4C (141048826), 141097192, PDE4A (141099326); cGMP-inhibited 3',5'-cyclic phosphodiesterase B: PDE3B (141053706); dual 3',5'-cyclic-AMP and -GMP phosphodiesterase 11: PDE11A (141091743); calcium/calmodulin-dependent 3',5'-cyclic nucleotide phosphodiesterase: PDE1C (141052683), PDE1B (141073886), PDE1A (141091782); cGMP-dependent 3',5'-cyclic phosphodiesterase: PDE2A (141051532); high affinity cAMP-specific 3',5'-cyclic phosphodiesterase 7: PDE7B (141089451), PDE7A (141096968); high affinity cAMP-specific and IBMX-insensitive 3',5'-cyclic phosphodiesterase 8: PDE8A (141084089), PDE8B (141097128); cAMP and cAMP-inhibited cGMP 3',5'-cyclic phosphodiesterase 10: PDE10A (141072911); cGMP-inhibited 3',5'-cyclic phosphodiesterase A: PDE3A (141075026).
  Guanine => GMP. GMP + Diphosphate <=> Guanine + 5-Phospho-alpha-D-ribose 1-diphosphate (R01229, EC 2.4.2.8). Catalysed by hypoxanthine phosphoribosyltransferase: HPRT1.
  GDP => GMP. GDP + H2O <=> GMP + Orthophosphate (R00328, EC 3.6.1.5, 3.6.1.6). Catalysed by apyrase: ENTPD1, 141059895, 141059897, ENTPD3; ectonucleoside triphosphate diphosphohydrolase 5/6: ENTPD6 (141063440), ENTPD5 (141098715); soluble calcium-activated nucleotidase 1: CANT1 (141099939); ectonucleoside triphosphate diphosphohydrolase 4: ENTPD4 (141100258).
  dGTP => dGMP. dGTP + H2O <=> dGMP + Diphosphate (R01855, EC 3.6.1.-). Catalysed by XTP/dITP diphosphohydrolase: ITPA (141085909).
  dGMP <=> Deoxyguanosine. dGMP + H2O <=> Deoxyguanosine + Orthophosphate (R01968, EC 3.1.3.5, 3.1.3.89). Catalysed by 5'-nucleotidase: 141049792, NT5M, NT5C1B, NT5C1A, 141100301; 5'-deoxynucleotidase: HDDC2; 5'-nucleotidase: NT5E.
  Deoxyguanosine <=> dGMP. ATP + Deoxyguanosine <=> ADP + dGMP (R01967, EC 2.7.1.113). Catalysed by deoxycitidine/deoxyadenosine/deoxyguanosine kinase: DCK, 141073610; deoxyguanosine kinase: 141088923.
  dGMP <=> dGDP. ATP + dGMP <=> ADP + dGDP (R02090, EC 2.7.4.8). Catalysed by guanylate kinase: GUK1.
  N6-Succino-2-amino-2'-deoxyadenylate => dZMP. N6-Succino-2-amino-2'-deoxyadenylate <=> dZMP + Fumarate (R12851, EC 4.3.2.2). Catalysed by adenylosuccinate lyase: ADSL.
  dZMP => dZDP. dZMP + ATP <=> dZDP + ADP (R12852, EC 2.7.4.8). Catalysed by guanylate kinase: GUK1.
  dZDP => dZTP. dZDP + ATP <=> dZTP + ADP (R12853, EC 2.7.4.6). Catalysed by nucleoside-diphosphate kinase: 141050766, NME3, NME4, NME7, NME6.
  GTP => GDP. GTP + H2O <=> GDP + Orthophosphate (R00335, EC 3.6.1.5). Catalysed by apyrase: ENTPD1, 141059895, 141059897, ENTPD3.
  GTP => GMP. GTP + H2O <=> GMP + Diphosphate (R00426, EC 3.6.1.9). Catalysed by ectonucleotide pyrophosphatase/phosphodiesterase family member 1/3: ENPP3, ENPP1.
  Guanosine 3'-diphosphate 5'-triphosphate <=> Guanosine 3',5'-bis(diphosphate). Guanosine 3'-diphosphate 5'-triphosphate + H2O <=> Guanosine 3',5'-bis(diphosphate) + Orthophosphate (R03409, EC 3.6.1.11). Catalysed by exopolyphosphatase: 141048335, PRUNE1 (141082927).
  GTP => 3',5'-Cyclic GMP. GTP <=> 3',5'-Cyclic GMP + Diphosphate (R00434, EC 4.6.1.1, 4.6.1.2). Catalysed by adenylate cyclase 1: ADCY1; adenylate cyclase 3: ADCY3; adenylate cyclase 4: ADCY4; adenylate cyclase 5: ADCY5; adenylate cyclase 6: ADCY6; adenylate cyclase 7: ADCY7; adenylate cyclase 8: ADCY8; adenylate cyclase 9: ADCY9; guanylate cyclase soluble subunit alpha: GUCY1A1 (141090968), GUCY1A2 (141096431); heat-stable enterotoxin receptor: GUCY2C (141098703); guanylate cyclase 2D/E: GUCY2D (141049977); guanylate cyclase 2F: GUCY2F (141050866), 141051490; atrial natriuretic peptide receptor 1: NPR1 (141075855); atrial natriuretic peptide receptor 2: 141048877, NPR2 (141076074).
  3',5'-Cyclic GMP => GMP. 3',5'-Cyclic GMP + H2O <=> GMP (R01234, EC 3.1.4.17, 3.1.4.35). Catalysed by rod cGMP-specific 3',5'-cyclic phosphodiesterase subunit alpha: PDE6A (141089007); cGMP-inhibited 3',5'-cyclic phosphodiesterase B: PDE3B; dual 3',5'-cyclic-AMP and -GMP phosphodiesterase 11: PDE11A; calcium/calmodulin-dependent 3',5'-cyclic nucleotide phosphodiesterase: PDE1C, PDE1B, PDE1A; rod cGMP-specific 3',5'-cyclic phosphodiesterase subunit beta: 141047218; cone cGMP-specific 3',5'-cyclic phosphodiesterase subunit alpha': PDE6C (141059715); retinal rod rhodopsin-sensitive cGMP 3',5'-cyclic phosphodiesterase subunit delta: PDE6D (141100690); retinal rod rhodopsin-sensitive cGMP 3',5'-cyclic phosphodiesterase subunit gamma: PDE6G (141073142); retinal cone rhodopsin-sensitive cGMP 3',5'-cyclic phosphodiesterase subunit gamma: PDE6H (141077479); high affinity cGMP-specific 3',5'-cyclic phosphodiesterase 9: PDE9A (141097624); cGMP-specific 3',5'-cyclic phosphodiesterase: PDE5A (141086117); cGMP-dependent 3',5'-cyclic phosphodiesterase: PDE2A; cAMP and cAMP-inhibited cGMP 3',5'-cyclic phosphodiesterase 10: PDE10A; cGMP-inhibited 3',5'-cyclic phosphodiesterase A: PDE3A.
  GTP => P1,P4-Bis(5'-guanosyl) tetraphosphate. P1,P4-Bis(5'-guanosyl) tetraphosphate + H2O <=> GTP + GMP (R01232, EC 3.6.1.17). Catalysed by bis(5'-nucleosidyl)-tetraphosphatase: NUDT2.
  P1,P3-Bis(5'-adenosyl) triphosphate => ADP. P1,P3-Bis(5'-adenosyl) triphosphate + H2O <=> ADP + AMP (R00187, EC 3.6.1.29). Catalysed by bis(5'-adenosyl)-triphosphatase: FHIT (141067115); ectonucleotide pyrophosphatase/phosphodiesterase family member 4: ENPP4 (141098602).
  ITP => IDP. ITP + H2O <=> IDP + Orthophosphate (R00719, EC 3.6.1.5). Catalysed by apyrase: ENTPD1, 141059895, 141059897, ENTPD3.
  IDP <=> ITP. ATP + IDP <=> ADP + ITP (R00722, EC 2.7.4.6). Catalysed by nucleoside-diphosphate kinase: 141050766, NME3, NME4, NME7, NME6; adenylate/nucleoside-diphosphate kinase: AK9.
  ITP => IMP. ITP + H2O <=> IMP + Diphosphate (R00720, EC 3.6.1.66). Catalysed by XTP/dITP diphosphohydrolase: ITPA.
  IDP => IMP. IDP + H2O <=> IMP + Orthophosphate (R00961, EC 3.6.1.5, 3.6.1.6, 3.6.1.64). Catalysed by apyrase: ENTPD1, 141059895, 141059897, ENTPD3; ectonucleoside triphosphate diphosphohydrolase 5/6: ENTPD6, ENTPD5; soluble calcium-activated nucleotidase 1: CANT1; ectonucleoside triphosphate diphosphohydrolase 4: ENTPD4; U8 snoRNA-decapping enzyme: 141101612.
  ADP-ribose => D-Ribose 5-phosphate. ADP-ribose + H2O <=> AMP + D-Ribose 5-phosphate (R01054, EC 3.6.1.13). Catalysed by ADP-ribose diphosphatase / 8-oxo-dGDP phosphatase / ADP-D-ribose pyrophosphorylase: NUDT5 (141100469); ADP-ribose diphosphatase: NUDT9 (141050740).
  alpha-D-Ribose 1-phosphate <=> D-Ribose 5-phosphate (R01057, EC 5.4.2.2, 5.4.2.7). Catalysed by phosphoglucomutase / phosphopentomutase: PGM2 (141075850).
  P1,P4-Bis(5'-xanthosyl) tetraphosphate => XTP. P1,P4-Bis(5'-xanthosyl) tetraphosphate + H2O <=> XTP + Xanthosine 5'-phosphate (R02805, EC 3.6.1.17). Catalysed by bis(5'-nucleosidyl)-tetraphosphatase: NUDT2.
  XTP => Xanthosine 5'-phosphate. XTP + H2O <=> Xanthosine 5'-phosphate + Diphosphate (R02720, EC 3.6.1.66). Catalysed by XTP/dITP diphosphohydrolase: ITPA.
  dIDP <=> dITP. ATP + dIDP <=> ADP + dITP (R03530, EC 2.7.4.6). Catalysed by nucleoside-diphosphate kinase: 141050766, NME3, NME4, NME7, NME6; adenylate/nucleoside-diphosphate kinase: AK9.
  dITP => 2'-Deoxyinosine 5'-phosphate. dITP + H2O <=> 2'-Deoxyinosine 5'-phosphate + Diphosphate (R03531, EC 3.6.1.66). Catalysed by XTP/dITP diphosphohydrolase: ITPA.
  dIDP => 2'-Deoxyinosine 5'-phosphate. dIDP + H2O <=> 2'-Deoxyinosine 5'-phosphate + Orthophosphate (R10235, EC 3.6.1.64). Catalysed by U8 snoRNA-decapping enzyme: 141101612.
  Sulfate => Adenylyl sulfate. ATP + Sulfate <=> Diphosphate + Adenylyl sulfate (R00529, EC 2.7.7.4). Catalysed by 3'-phosphoadenosine 5'-phosphosulfate synthase: PAPSS2 (141051303), PAPSS1 (141086116).
  Adenylyl sulfate => 3'-Phosphoadenylyl sulfate. ATP + Adenylyl sulfate <=> ADP + 3'-Phosphoadenylyl sulfate (R00509, EC 2.7.1.25). Catalysed by 3'-phosphoadenosine 5'-phosphosulfate synthase: PAPSS2, PAPSS1.

Modules complete in this genome
  De novo purine biosynthesis, PRPP + glutamine => IMP (M00048)
  Adenine ribonucleotide biosynthesis, IMP => ADP,ATP (M00049)
  Guanine ribonucleotide biosynthesis, IMP => GDP,GTP (M00050)
  Deoxyribonucleotide biosynthesis, ADP/GDP/CDP/UDP => dATP/dGTP/dCTP/dUTP (M00053)
  PRPP biosynthesis, ribose-5P => PRPP (M00005)
